5-phospho-alpha-D-ribose 1-diphosphate biosynthesis in Sporosarcina luteola

Class: Metabolic intermediate biosynthesis. Proteins placed by automatic annotation (unreviewed entries).

Sub-pathway: 5-phospho-alpha-D-ribose 1-diphosphate from D-ribose 5-phosphate (route I)
Step 1 of 1: ribose-phosphate diphosphokinase (EC 2.7.6.1). Genes: prs (SLU01_32940, A0A511ZC13)
  D-ribose 5-phosphate + ATP = 5-phospho-alpha-D-ribose 1-diphosphate + AMP + H(+) [RHEA:15609]

Not placed at a step:
Member: phosphopentomutase (EC 5.4.2.7). Genes: deoB (SLU01_33010, A0A511ZC19)
  2-deoxy-alpha-D-ribose 1-phosphate = 2-deoxy-D-ribose 5-phosphate [RHEA:27658]
  alpha-D-ribose 1-phosphate = D-ribose 5-phosphate [RHEA:18793]
